Cobalamine/B12 biosynthesis in Riemerella anatipestifer RA-CH-1

Genome GCF_000295655.1 (Bacteroidota); 1 of 24 orthologous groups present.

- PduO, Cob(II)alamin adenosyltransferase (COG2096; EC 2.5.1.17): B739_RS00755 (WP_014937245.1, 190 aa)
  (1) 2 cob(II)alamin + reduced [electron-transfer flavoprotein] + 2 ATP = 2 adenosylcob(III)alamin + 2 triphosphate + oxidized [electron-transfer flavoprotein] + 3 H(+). (2) 2 cob(II)yrinate a,c diamide + reduced [electron-transfer flavoprotein] + 2 ATP = 2 adenosylcob(III)yrinate a,c-diamide + 2 triphosphate + oxidized [electron-transfer flavoprotein] + 3 H(+)
Not found in this genome: CysG (COG0007), CobF (COG2243), CobJ (COG1010), CobM (COG2875), CobK (COG2099), CobL (COG2241), CobL (COG2242), CobH (COG2082), CobB (COG1797), CobN (COG1429), CobT2 (COG4547), BtuR (COG2109), CobQ (COG1492), CbiB (COG1270), CobY (COG2266), CobU (COG2087), CobS (COG0368), CbiK (COG4822), SirB (COG2138), CbiG (COG2073), CbiD (COG1903), CobT (COG2038), CbiZ (COG1865)
